One subsystem of AGORA2 Bacteroides faecis ERR2221133, a genome-scale metabolic model of Bacteroides faecis ERR2221133, version 2.01: 13 reactions and 8 genes.

reaction | equation | compartment | EC | gene rule | PMID
Erythrose 4-phosphate dehydrogenase | D-Erythrose 4-phosphate + H2O + NAD+ <=> 4-Phospho-D-erythronate + 2 H+ + NADH | cytosol | 1.2.1.72 | ERR2221133.contigs.RAST.CDS.1360 | -
Erythronate 4-phosphate (4per) dehydrogenase | 4-Phospho-D-erythronate + NAD+ <=> H+ + NADH + 2-Oxo-3-hydroxy-4-phosphobutanoate | cytosol | 1.1.1.290 | ERR2221133.contigs.RAST.CDS.1900 | -
O-Phospho-4-hydroxy-L-threonine:2-oxoglutarate aminotransferase | L-glutamate + 2-Oxo-3-hydroxy-4-phosphobutanoate <=> 2-Oxoglutarate + O-Phospho-4-hydroxy-L-threonine | cytosol | 2.6.1.52 | ERR2221133.contigs.RAST.CDS.2417 | -
4-Hydroxy-L-threonine synthase | H2O + O-Phospho-4-hydroxy-L-threonine => 4-Hydroxy-L-threonine + phosphate | cytosol | 4.2.3.1 | ERR2221133.contigs.RAST.CDS.897 | -
NAD-dependent threonine 4-phosphate dehydrogenase | NAD+ + O-Phospho-4-hydroxy-L-threonine <=> 2-Amino-3-oxo-4-phosphonooxybutyrate + H+ + NADH | cytosol | 1.1.1.262 | ERR2221133.contigs.RAST.CDS.4432 | -
pyridoxine 5-phosphate synthase | 3-Amino-2-oxopropyl phosphate + 1-deoxy-D-xylulose 5-phosphate => 2 H2O + H+ + Pyridoxine 5-phosphate + phosphate | cytosol | 2.6.99.2 | ERR2221133.contigs.RAST.CDS.4076 | -
Pyridoxine 5-Phosphate Oxidase | O2 + Pyridoxine 5-phosphate => Hydrogen peroxide + Pyridoxal 5-phosphate | cytosol | 1.4.3.5 | ERR2221133.contigs.RAST.CDS.2152 | -
pyridoxine 5-phosphate oxidase (anaerboic | NAD+ + Pyridoxine 5-phosphate => H+ + NADH + Pyridoxal 5-phosphate | cytosol | 1.4.3.5 | - | -
Pyridoxine biosynthesis glutamine amidotransferase | Glyceraldehyde 3-phosphate + L-glutamine + D-ribulose 5-phosphate(2-) => L-glutamate + 3 H2O + H+ + phosphate + Pyridoxal 5-phosphate | cytosol | 2.4.2.- | - | -
Pyridoxamine Kinase | ATP + Pyridoxamine => ADP + H+ + Pyridoxamine 5-phosphate | cytosol | 2.7.1.35 | ERR2221133.contigs.RAST.CDS.30 | -
Pyridoxamine 5-Phosphate Oxidase | H2O + O2 + Pyridoxamine 5-phosphate => Hydrogen peroxide + Ammonium + Pyridoxal 5-phosphate | cytosol | 1.4.3.5 | ERR2221133.contigs.RAST.CDS.2152 | -
Pyridoxal Kinase | ATP + Pyridoxal => ADP + H+ + Pyridoxal 5-phosphate | cytosol | 2.7.1.35 | ERR2221133.contigs.RAST.CDS.30 | -
Pyridoxine Kinase | ATP + Pyridoxine => ADP + H+ + Pyridoxine 5-phosphate | cytosol | 2.7.1.35 | ERR2221133.contigs.RAST.CDS.30 | -

Genes: ERR2221133.contigs.RAST.CDS.897, ERR2221133.contigs.RAST.CDS.1360, ERR2221133.contigs.RAST.CDS.2417, ERR2221133.contigs.RAST.CDS.2152, ERR2221133.contigs.RAST.CDS.4076, ERR2221133.contigs.RAST.CDS.1900, ERR2221133.contigs.RAST.CDS.4432, ERR2221133.contigs.RAST.CDS.30

Subsystem: Vitamin B6 metabolism